Organism: Archaeoglobus veneficus SNP6. Proteins placed by automatic annotation (unreviewed entries).

Sub-pathway: L-seryl-tRNA(Sec) from L-serine and tRNA(Sec)
Step 1 of 1: serine--tRNA ligase (EC 6.1.1.11). Genes: serS (Arcve_0239, F2KNP8)
  tRNA(Sec) + L-serine + ATP = L-seryl-tRNA(Sec) + AMP + diphosphate + H(+) [RHEA:42580]
  tRNA(Ser) + L-serine + ATP = L-seryl-tRNA(Ser) + AMP + diphosphate + H(+) [RHEA:12292]

Pathway: selenocysteinyl-tRNA(Sec) biosynthesis (aminoacyl-trna biosynthesis) in Archaeoglobus veneficus SNP6.
